A KEGG organism pathway
Organism: Porphyrobacter sp. LM 6 (Prokaryotes > Bacteria > Alphaproteobacteria > Porphyrobacter)
Derived from the reference map by orthology, which does not show that the pathway is active here.

## Genes
* BG023_11423: DNA polymerase-3 subunit epsilon [K02342; EC 2.7.7.7]
* BG023_112087: DNA polymerase III, alpha subunit [K02337; EC 2.7.7.7]
* BG023_111561: DNA polymerase-3 subunit gamma/tau [K02343; EC 2.7.7.7]
* BG023_111954: DNA polymerase III, delta prime subunit [K02341; EC 2.7.7.7]
* BG023_11560: DNA polymerase III, delta subunit [K02340; EC 2.7.7.7]
* BG023_112438: DNA polymerase III, chi subunit [K02339; EC 2.7.7.7]
* BG023_112140: DNA polymerase III, beta subunit [K02338; EC 2.7.7.7]
* BG023_1132: replicative DNA helicase [K02314; EC 5.6.2.3]
* BG023_111855: DNA primase [K02316; EC 2.7.7.101]
* BG023_112861: single-strand binding protein [K03111]
* BG023_111240: RNase HI [K03469; EC 3.1.26.4]
* BG023_111374: RNase HII [K03470; EC 3.1.26.4]
* BG023_11126: DNA polymerase I [K02335; EC 2.7.7.7]
* BG023_112124: DNA ligase (NAD+) [K01972; EC 6.5.1.2]

The pathway described above: DNA replication - Porphyrobacter sp. LM 6
KEGG pathway porl03030
Class: Genetic Information Processing > Replication and repair

A complex network of interacting proteins and enzymes is required for DNA replication. Generally, DNA replication follows a multistep enzymatic pathway. At the DNA replication fork, a DNA helicase (DnaB or MCM complex) precedes the DNA synthetic machinery and unwinds the duplex parental DNA in cooperation with the SSB or RPA. On the leading strand, replication occurs continuously in a 5 to 3 direction, whereas on the lagging strand, DNA replication occurs discontinuously by synthesis and joining of short Okazaki fragments. In prokaryotes, the leading strand replication apparatus consists of a DNA polymerase (pol III core), a sliding clamp (beta), and a clamp loader (gamma delta complex). The DNA primase (DnaG) is needed to form RNA primers. Normally, during replication of the lagging-strand DNA template, an RNA primer is removed either by an RNase H or by the 5 to 3 exonuclease activity of DNA pol I, and the DNA ligase joins the Okazaki fragments. In eukaryotes, three DNA polymerases (alpha, delta, and epsilon) have been identified. DNA primase forms a permanent complex with DNA polymerase alpha. PCNA and RFC function as a clamp and a clamp loader. FEN 1 and RNase H1 remove the RNA from the Okazaki fragments and DNA ligase I joins the DNA.
